A KEGG organism pathway
Organism: Paracrocinitomix mangrovi (Prokaryotes > Bacteria > Bacteroidota > Paracrocinitomix)
Projected from a reference pathway through KEGG orthologs, so not all of it need apply to this organism.

## Interactions and regulation (reference wiring, genes placed by orthology)
- Key: -> activation, -| inhibition, => induced expression, =| repressed expression, --- binding, -+- dissociation, ..> indirect effect, -/- lost interaction, ... state change.
- beta-Lactam antibiotics -| K6119_08940 [mrcA]; K6119_13185 [mrdA]; K6119_07465 [ftsI]; the complex of K6119_00345 [acrB]/K6119_01780 [acrB] + K6119_00340 [acrA]/K6119_01785 [acrA] + K6119_00280 [tolC] group (K6119_00280 [tolC], K6119_01790 [tolC], K6119_06140 [tolC], K6119_00350 [oprM])
- beta-Lactam antibiotics -> K6119_14065 [oppA] (indirect effect)

## Genes
- K6119_14065: peptide ABC transporter substrate-binding protein [K15580]
- K6119_00340: efflux RND transporter periplasmic adaptor subunit [K03585]
- K6119_01785: efflux RND transporter periplasmic adaptor subunit [K03585]
- K6119_00345: efflux RND transporter permease subunit [K18138]
- K6119_01780: efflux RND transporter permease subunit [K18138]
- K6119_00350: TolC family protein [K18139]
- K6119_00280: TolC family protein [K12340]
- K6119_01790: TolC family protein [K12340]
- K6119_06140: TolC family protein [K12340]
- K6119_08940: transglycosylase domain-containing protein [K05366; EC 2.4.99.28, 3.4.16.4]
- K6119_13185: penicillin-binding protein 2 [K05515; EC 3.4.16.4]
- K6119_07465: transpeptidase family protein [K03587; EC 3.4.16.4]

Name of this pathway: beta-Lactam resistance - Paracrocinitomix mangrovi
KEGG pathway crm01501
Class: Human Diseases > Drug resistance: antimicrobial
